MapMan bin: Vesicle trafficking > post-Golgi trafficking > vesicle tethering > TRAPP-III-complex-specific components > component TRAPPC12
Species: Cardamine hirsuta
Database: MapMan bin assignment (PLAZA 5.0)
Identifier: 22.3.4.7.3
Parent bin: Vesicle trafficking > post-Golgi trafficking > vesicle tethering > TRAPP-III-complex-specific components

Genes assigned to this bin (1):
- CARHR246880
